Organism: Xanthomarina spongicola. Proteins placed by automatic annotation (unreviewed entries).

Sub-pathway: glutaryl-CoA from L-lysine
Step 6 of 6: dihydrolipoyllysine-residue succinyltransferase (EC 2.3.1.61). Genes: LX78_00542 (A0A316DRD6)
  N(6)-[(R)-dihydrolipoyl]-L-lysyl-[protein] + succinyl-CoA = N(6)-[(R)-S(8)-succinyldihydrolipoyl]-L-lysyl-[protein] + CoA [RHEA:15213]

Pathway: L-lysine degradation via saccharopine pathway (amino-acid degradation) in Xanthomarina spongicola.
